L-histidine degradation into L-glutamate in Alpinimonas psychrophila

Class: Amino-acid degradation. Proteins placed by automatic annotation (unreviewed entries).

Sub-pathway: N-formimidoyl-L-glutamate from L-histidine
Step 1 of 3: histidine ammonia-lyase (EC 4.3.1.3). Genes: FB555_000292 (A0A7W3JS72)
  L-histidine = trans-urocanate + NH4(+) [RHEA:21232]
Step 2 of 3: urocanate hydratase (EC 4.2.1.49). Genes: hutU (FB555_000291, A0A7W3JS52)
  4-imidazolone-5-propanoate = trans-urocanate + H2O [RHEA:13101]
Step 3 of 3: imidazolonepropionase (EC 3.5.2.7). Genes: hutI (FB555_000290, A0A7W3JS38)
  4-imidazolone-5-propanoate + H2O = N-formimidoyl-L-glutamate [RHEA:23660]
